FMN biosynthesis in Actinomadura chibensis

Class: Cofactor biosynthesis. Proteins placed by automatic annotation (unreviewed entries).

Sub-pathway: FMN from riboflavin (ATP route)
Step 1 of 1: riboflavin kinase (EC 2.7.1.26); FAD synthase (EC 2.7.7.2). Genes: FXF69_26830 (A0A5D0NGA1)
  riboflavin + ATP = FMN + ADP + H(+) [RHEA:14357]
  FMN + ATP + H(+) = FAD + diphosphate [RHEA:17237]
